# Protein homeostasis > autophagy > phagophore expansion > ATG8-binding cargo receptor activities > cargo receptor protein (NBR1)

Organism: Manihot esculenta
Source: MapMan bin assignment (MapMan store resource 540)

Genes assigned to this bin (2):
- LOC110599607 (protein JOKA2)
- LOC110616998 (protein JOKA2)

Identifier: 19.3.3.1.2
Parent bin: Protein homeostasis > autophagy > phagophore expansion > ATG8-binding cargo receptor activities
